A KEGG organism pathway
Organism: Candidatus Odyssella acanthamoebae (Prokaryotes > Bacteria > Alphaproteobacteria > Odyssella)
Projected from a reference pathway through KEGG orthologs, so not all of it need apply to this organism.

Reactions:
* 5'-Methylthioadenosine => S-Methyl-5-thio-D-ribose 1-phosphate. 5'-Methylthioadenosine + Orthophosphate <=> Adenine + S-Methyl-5-thio-D-ribose 1-phosphate (R01402, EC 2.4.2.28). Catalysed by purine-nucleoside/S-methyl-5'-thioadenosine phosphorylase / adenosine deaminase: ID47_05875.
* L-Aspartate => 4-Phospho-L-aspartate. ATP + L-Aspartate <=> ADP + 4-Phospho-L-aspartate (R00480, EC 2.7.2.4). Catalysed by aspartate kinase: ID47_04690.
* 4-Phospho-L-aspartate => L-Aspartate 4-semialdehyde. L-Aspartate 4-semialdehyde + Orthophosphate + NADP+ <=> 4-Phospho-L-aspartate + NADPH + H+ (R02291, EC 1.2.1.11). Catalysed by aspartate-semialdehyde dehydrogenase: ID47_08085.
* 3-Sulfino-L-alanine => 3-Sulfinylpyruvate. 3-Sulfino-L-alanine + 2-Oxoglutarate <=> 3-Sulfinylpyruvate + L-Glutamate (R02619, EC 2.6.1.1). Catalysed by aspartate aminotransferase: ID47_02000.
* L-Cysteine <=> Mercaptopyruvate. L-Cysteine + 2-Oxoglutarate <=> Mercaptopyruvate + Glutamate (R00896, EC 2.6.1.1). Catalysed by aspartate aminotransferase: ID47_02000.
* L-Cysteate <=> 3-Sulfopyruvate. L-Cysteate + 2-Oxoglutarate <=> 3-Sulfopyruvate + L-Glutamate (R02433, EC 2.6.1.1). Catalysed by aspartate aminotransferase: ID47_02000.
* O-Phospho-L-serine <=> 3-Phosphonooxypyruvate. O-Phospho-L-serine + 2-Oxoglutarate <=> 3-Phosphonooxypyruvate + L-Glutamate (R04173, EC 2.6.1.52). Catalysed by phosphoserine aminotransferase: ID47_08955.
* (2R)-3-Sulfolactate <=> 3-Sulfopyruvate. (2R)-3-Sulfolactate + NAD+ <=> 3-Sulfopyruvate + NADH + H+ (R07136, EC 1.1.1.37). Catalysed by malate dehydrogenase: ID47_01790.

Compounds on the reference map, across all species:
S-Adenosyl-L-methionine; S-Adenosyl-L-homocysteine; Pyruvate; L-Alanine; L-Aspartate; Glutathione; Sulfate; L-Serine; L-Methionine; Sulfite; L-Cysteine; 2-Oxobutanoate; L-Homocysteine; 5'-Methylthioadenosine; 3-Phospho-D-glycerate; L-Homoserine; Hydrogen sulfide; Methanethiol; L-Aspartate 4-semialdehyde; L-Cystine; L-Cysteate; 3-Sulfino-L-alanine; D-Cysteine; Mercaptopyruvate; O-Acetyl-L-serine; O-Phospho-L-serine; O-Acetyl-L-homoserine; O-Succinyl-L-homoserine; S-Adenosylmethioninamine; 4-Methylthio-2-oxobutanoic acid; 1-Aminocyclopropane-1-carboxylate; L-Homocystine; Thiocysteine; Dehydroalanine; L-Cystathionine; (S)-2-Aminobutanoate; L-Methionine S-oxide; 4-Phospho-L-aspartate; 5-Methylthio-D-ribose; N-Formylmethionine; 3-Phosphonooxypyruvate; S-Inosyl-L-homocysteine; S-Ribosyl-L-homocysteine; S-Methyl-5-thio-D-ribose 1-phosphate; S-Methyl-5-thio-D-ribulose 1-phosphate; Nicotianamine; Aminoacyl-L-methionine; S-Glutathionyl-L-cysteine; 3-Sulfinylpyruvate; 3-Sulfopyruvate; 3-Mercaptolactate; S-Sulfo-L-cysteine; Ethylene; 3-(Methylthio)propanoate; Sulfur dioxide; 1-Deoxy-D-xylulose 5-phosphate; HSO3-; (S)-3-Sulfolactate; (2R)-3-Sulfolactate; 1,2-Dihydroxy-5-(methylthio)pent-1-en-3-one; 2,3-Diketo-5-methylthiopentyl-1-phosphate; 2-Hydroxy-3-keto-5-methylthiopentenyl-1-phosphate; N-Acyl-L-homoserine lactone; 5'-S-Methyl-5'-thioinosine; gamma-L-Glutamyl-L-2-aminobutyrate; Ophthalmate; S-Methyl-1-thio-D-xylulose 5-phosphate

This pathway is Cysteine and methionine metabolism - Candidatus Odyssella acanthamoebae.
KEGG pathway paca00270
Class: Metabolism > Amino acid metabolism

Cysteine and methionine are sulfur-containing amino acids. Cysteine is synthesized from serine through different pathways in different organism groups. In bacteria and plants, cysteine is converted from serine (via acetylserine) by transfer of hydrogen sulfide. In animals, methionine-derived homocysteine is used as sulfur source and its condensation product with serine (cystathionine) is converted to cysteine. Cysteine is metabolized to pyruvate in multiple routes. Methionine is an essential amino acid, which animals cannot synthesize. In bacteria and plants, methionine is synthesized from aspartate. S-Adenosylmethionine (SAM), synthesized from methionine and ATP, is a methyl group donor in many important transfer reactions including DNA methylation for regulation of gene expression. SAM may also be used to regenerate methionine in the methionine salvage pathway.

Related pathways:
* Glycolysis / Gluconeogenesis; Alanine, aspartate and glutamate metabolism; Glycine, serine and threonine metabolism; Glutathione metabolism; Pyruvate metabolism; Propanoate metabolism; Pantothenate and CoA biosynthesis; Terpenoid backbone biosynthesis
